# Sopen09g003600 targets

Organism: Solanum pennellii
Source: PlantRegMap
Method: promoter scan with the factor's binding motif, no further support

Genes with the motif in their promoter (523):
Sopen00g001590 Sopen00g005210 Sopen00g006000 Sopen00g007600 Sopen00g007880 Sopen00g008280 Sopen00g008330 Sopen00g010480 Sopen00g012030 Sopen00g012820 Sopen00g013520 Sopen01g002110 Sopen01g004260 Sopen01g004390 Sopen01g005150 Sopen01g006400 Sopen01g007760 Sopen01g008610 Sopen01g009530 Sopen01g011990 Sopen01g012140 Sopen01g012170 Sopen01g012990 Sopen01g013500 Sopen01g015530
Sopen01g015740 Sopen01g016310 Sopen01g017400 Sopen01g018660 Sopen01g018990 Sopen01g019990 Sopen01g020470 Sopen01g023140 Sopen01g023390 Sopen01g024110 Sopen01g024220 Sopen01g024410 Sopen01g026210 Sopen01g027480 Sopen01g027660 Sopen01g028560 Sopen01g028620 Sopen01g029530 Sopen01g030390 Sopen01g032250 Sopen01g032930 Sopen01g033230 Sopen01g033480 Sopen01g034270 Sopen01g036620
Sopen01g037190 Sopen01g037300 Sopen01g038910 Sopen01g039380 Sopen01g041380 Sopen01g042710 Sopen01g044080 Sopen01g044590 Sopen01g045550 Sopen01g045700 Sopen01g046870 Sopen01g049380 Sopen01g051080 Sopen01g051120 Sopen01g051480 Sopen01g051560 Sopen01g051650 Sopen01g052230 Sopen01g052320 Sopen01g052660 Sopen01g054070 Sopen01g054360 Sopen02g003020 Sopen02g003230 Sopen02g003600
Sopen02g004350 Sopen02g006920 Sopen02g008910 Sopen02g010610 Sopen02g010710 Sopen02g012440 Sopen02g013220 Sopen02g015660 Sopen02g017620 Sopen02g018280 Sopen02g019730 Sopen02g020290 Sopen02g020960 Sopen02g021060 Sopen02g021670 Sopen02g021950 Sopen02g023700 Sopen02g023760 Sopen02g025610 Sopen02g025970 Sopen02g026470 Sopen02g027230 Sopen02g028010 Sopen02g028960 Sopen02g029470
Sopen02g030150 Sopen02g030160 Sopen02g032510 Sopen02g033120 Sopen02g033130 Sopen02g033640 Sopen02g033710 Sopen02g033750 Sopen02g034350 Sopen02g034380 Sopen02g036390 Sopen02g036400 Sopen02g036480 Sopen02g036910 Sopen02g037140 Sopen02g037930 Sopen02g038170 Sopen02g038630 Sopen02g039280 Sopen03g001440 Sopen03g001680 Sopen03g003240 Sopen03g003600 Sopen03g004400 Sopen03g004620
Sopen03g005090 Sopen03g005860 Sopen03g006320 Sopen03g006920 Sopen03g008710 Sopen03g009530 Sopen03g010020 Sopen03g010900 Sopen03g012380 Sopen03g014420 Sopen03g015340 Sopen03g016120 Sopen03g016810 Sopen03g020910 Sopen03g021280 Sopen03g021320 Sopen03g021450 Sopen03g021780 Sopen03g021790 Sopen03g023330 Sopen03g024320 Sopen03g025180 Sopen03g025390 Sopen03g025440 Sopen03g027370
Sopen03g028190 Sopen03g028240 Sopen03g029970 Sopen03g030190 Sopen03g032370 Sopen03g032510 Sopen03g032540 Sopen03g033240 Sopen03g033460 Sopen03g034170 Sopen03g034630 Sopen03g034930 Sopen03g036860 Sopen03g038600 Sopen03g040420 Sopen03g040490 Sopen04g001240 Sopen04g003450 Sopen04g005360 Sopen04g005720 Sopen04g005930 Sopen04g006840 Sopen04g006850 Sopen04g007000 Sopen04g007590
Sopen04g008200 Sopen04g010600 Sopen04g013410 Sopen04g013590 Sopen04g014930 Sopen04g016270 Sopen04g017750 Sopen04g018490 Sopen04g020160 Sopen04g022170 Sopen04g022650 Sopen04g029290 Sopen04g030220 Sopen04g031100 Sopen04g032190 Sopen04g032440 Sopen04g032610 Sopen05g001040 Sopen05g002150 Sopen05g002380 Sopen05g002470 Sopen05g004590 Sopen05g005290 Sopen05g006490 Sopen05g006960
Sopen05g007410 Sopen05g008440 Sopen05g009380 Sopen05g009950 Sopen05g011100 Sopen05g013120 Sopen05g014370 Sopen05g015840 Sopen05g015910 Sopen05g016190 Sopen05g016520 Sopen05g016990 Sopen05g018820 Sopen05g020890 Sopen05g021110 Sopen05g022170 Sopen05g023040 Sopen05g024170 Sopen05g024420 Sopen05g024600 Sopen05g025750 Sopen05g027310 Sopen05g028470 Sopen05g029700 Sopen05g031030
Sopen05g031650 Sopen05g031670 Sopen05g032350 Sopen05g032680 Sopen05g032740 Sopen05g033200 Sopen05g034340 Sopen05g034980 Sopen06g002140 Sopen06g002310 Sopen06g002510 Sopen06g002810 Sopen06g003960 Sopen06g004640 Sopen06g004810 Sopen06g006280 Sopen06g008180 Sopen06g008620 Sopen06g011220 Sopen06g011260 Sopen06g011500 Sopen06g013330 Sopen06g013990 Sopen06g014240 Sopen06g014910
Sopen06g015000 Sopen06g017830 Sopen06g017840 Sopen06g018430 Sopen06g018930 Sopen06g019490 Sopen06g019710 Sopen06g019800 Sopen06g020170 Sopen06g022680 Sopen06g022850 Sopen06g023150 Sopen06g023470 Sopen06g023960 Sopen06g025010 Sopen06g026340 Sopen06g026540 Sopen06g027380 Sopen06g028150 Sopen06g028710 Sopen06g029190 Sopen06g029590 Sopen06g030250 Sopen06g032560 Sopen06g034130
Sopen06g034690 Sopen07g001120 Sopen07g001900 Sopen07g002030 Sopen07g002070 Sopen07g002100 Sopen07g002130 Sopen07g002340 Sopen07g002660 Sopen07g003440 Sopen07g004900 Sopen07g005040 Sopen07g007010 Sopen07g007960 Sopen07g009250 Sopen07g009340 Sopen07g010030 Sopen07g010810 Sopen07g012140 Sopen07g015030 Sopen07g015780 Sopen07g018110 Sopen07g019500 Sopen07g020120 Sopen07g020350
Sopen07g023050 Sopen07g023180 Sopen07g023250 Sopen07g023860 Sopen07g024280 Sopen07g025190 Sopen07g026570 Sopen07g026930 Sopen07g027300 Sopen07g027500 Sopen07g027680 Sopen07g028330 Sopen07g028680 Sopen07g029200 Sopen07g029700 Sopen07g029710 Sopen07g030140 Sopen07g033690 Sopen07g034720 Sopen08g001700 Sopen08g001950 Sopen08g002310 Sopen08g002410 Sopen08g002490 Sopen08g004540
Sopen08g004610 Sopen08g005180 Sopen08g006660 Sopen08g006920 Sopen08g009280 Sopen08g009470 Sopen08g011270 Sopen08g011600 Sopen08g012950 Sopen08g013670 Sopen08g014280 Sopen08g014840 Sopen08g015450 Sopen08g017380 Sopen08g018070 Sopen08g019310 Sopen08g019710 Sopen08g021280 Sopen08g021570 Sopen08g021700 Sopen08g023370 Sopen08g025280 Sopen08g025560 Sopen08g026550 Sopen08g027330
Sopen08g027650 Sopen08g027790 Sopen08g027910 Sopen08g028360 Sopen08g028700 Sopen08g030470 Sopen08g030710 Sopen08g030720 Sopen09g001930 Sopen09g002610 Sopen09g003180 Sopen09g003480 Sopen09g004790 Sopen09g005100 Sopen09g005120 Sopen09g005400 Sopen09g006490 Sopen09g006850 Sopen09g008530 Sopen09g010450 Sopen09g011910 Sopen09g012540 Sopen09g013720 Sopen09g014790 Sopen09g015910
Sopen09g016080 Sopen09g016560 Sopen09g017570 Sopen09g018550 Sopen09g019290 Sopen09g019600 Sopen09g020040 Sopen09g021050 Sopen09g021920 Sopen09g022340 Sopen09g023300 Sopen09g023980 Sopen09g024640 Sopen09g024910 Sopen09g025240 Sopen09g027400 Sopen09g029630 Sopen09g029750 Sopen09g030040 Sopen09g030420 Sopen09g032440 Sopen09g032450 Sopen09g032530 Sopen09g032810 Sopen09g033270
Sopen09g036480 Sopen10g001780 Sopen10g002900 Sopen10g002950 Sopen10g002960 Sopen10g003090 Sopen10g003520 Sopen10g003870 Sopen10g004610 Sopen10g004980 Sopen10g006030 Sopen10g010800 Sopen10g012320 Sopen10g012620 Sopen10g013460 Sopen10g014380 Sopen10g015260 Sopen10g015400 Sopen10g016980 Sopen10g017930 Sopen10g018900 Sopen10g018910 Sopen10g019620 Sopen10g020240 Sopen10g020630
Sopen10g023740 Sopen10g023960 Sopen10g024350 Sopen10g024590 Sopen10g028090 Sopen10g028380 Sopen10g028650 Sopen10g028870 Sopen10g029960 Sopen10g030050 Sopen10g030420 Sopen10g030560 Sopen10g033000 Sopen10g034900 Sopen10g035000 Sopen10g035320 Sopen10g036050 Sopen11g002060 Sopen11g002120 Sopen11g002240 Sopen11g002340 Sopen11g002810 Sopen11g003210 Sopen11g003330 Sopen11g004900
Sopen11g005840 Sopen11g008190 Sopen11g008850 Sopen11g009190 Sopen11g010240 Sopen11g010570 Sopen11g010670 Sopen11g011040 Sopen11g011450 Sopen11g011540 Sopen11g012540 Sopen11g012560 Sopen11g012690 Sopen11g012920 Sopen11g013510 Sopen11g013670 Sopen11g014970 Sopen11g015760 Sopen11g016650 Sopen11g018670 Sopen11g019400 Sopen11g020130 Sopen11g020470 Sopen11g020580 Sopen11g020600
Sopen11g021310 Sopen11g021940 Sopen11g022920 Sopen11g026340 Sopen11g026580 Sopen11g027070 Sopen11g028010 Sopen11g028650 Sopen11g028680 Sopen11g029050 Sopen11g029850 Sopen12g002220 Sopen12g002660 Sopen12g003130 Sopen12g004690 Sopen12g004700 Sopen12g006130 Sopen12g006270 Sopen12g007590 Sopen12g009260 Sopen12g010910 Sopen12g015650 Sopen12g016700 Sopen12g017310 Sopen12g017560
Sopen12g018360 Sopen12g019470 Sopen12g019640 Sopen12g022400 Sopen12g022740 Sopen12g022750 Sopen12g024000 Sopen12g024260 Sopen12g024370 Sopen12g027920 Sopen12g028250 Sopen12g029810 Sopen12g030060 Sopen12g030100 Sopen12g030970 Sopen12g031210 Sopen12g031560 Sopen12g031750 Sopen12g031830 Sopen12g032770 Sopen12g032780 Sopen12g033140 Sopen12g034500
